Organism: Schrenkiella parvula
Source: MapMan bin assignment (PLAZA 5.0)

Genes assigned to this bin (1):
- Sp4g29450

MapMan bin: Cellular respiration > tricarboxylic acid cycle > fumarase
Identifier: 2.3.7
Parent bin: Cellular respiration > tricarboxylic acid cycle
